superpathway of pyrimidine ribonucleotides de novo biosynthesis

Organism: Streptococcus pneumoniae D39
Source: SPNE373153Cyc 17.0 (computationally predicted pathway/genome database)

Steps:
[UMP biosynthesis]
1. 2 ATP + L-glutamine + bicarbonate + H2O => L-glutamate + carbamoyl-phosphate + 2 ADP + phosphate + 2 H+ (EC 6.3.5.5; CARBPSYN-RXN)
   enzyme: carbamoyl phosphate synthase small subunit, encoded by carA (SPD_1132); located in cytoplasm
   enzyme: carbamoyl phosphate synthase large subunit, encoded by carB (SPD_1131); located in cytoplasm
2. L-aspartate + carbamoyl-phosphate => H+ + N-carbamoyl-L-aspartate + phosphate (EC 2.1.3.2; ASPCARBTRANS-RXN)
   enzyme: aspartate carbamoyltransferase catalytic subunit, encoded by pyrB (SPD_1133); located in cytoplasm
3. H+ + N-carbamoyl-L-aspartate => (S)-dihydroorotate + H2O (EC 3.5.2.3; DIHYDROOROT-RXN)
   enzyme: dihydroorotase, encoded by pyrC (SPD_1030); located in cytoplasm
4. an ubiquinone + (S)-dihydroorotate [in] => an ubiquinol + orotate [in] (EC 1.3.5.2; RXN0-6491)
   enzyme: dihydroorotate dehydrogenase electron transfer subunit, encoded by pyrK (SPD_0851); located in cytoplasm
5. 5-phospho-α-D-ribose 1-diphosphate + orotate => orotidine-5'-phosphate + diphosphate (EC 2.4.2.10; OROPRIBTRANS-RXN)
   enzyme: orotate phosphoribosyltransferase, encoded by pyrE (SPD_0609); located in cytoplasm
6. H+ + orotidine-5'-phosphate => CO2 + uridine-5'-monophosphate (EC 4.1.1.23; OROTPDECARB-RXN)
   enzyme: orotidine 5'-phosphate decarboxylase, encoded by pyrF (SPD_0608); located in cytoplasm
[UTP and CTP biosynthesis]
7. ATP + uridine-5'-monophosphate => ADP + UDP (EC 2.7.4.22, 2.7.4.14; RXN-12002)
   enzyme: cytidylate kinase, encoded by cmk (SPD_1428); located in cytoplasm
   enzyme: uridylate kinase, encoded by pyrH (SPD_0834); located in cytoplasm
8. UDP + ATP => UTP + ADP (EC 2.7.4.6; UDPKIN-RXN)
   enzyme: nucleoside diphosphate kinase, encoded by ndk (SPD_1757); located in cytoplasm
9. ATP + UTP + L-glutamine + H2O => 2 H+ + ADP + phosphate + CTP + L-glutamate (EC 6.3.4.2; CTPSYN-RXN)
   enzyme: CTP synthetase, encoded by pyrG (SPD_0442); located in cytoplasm

Genes (11): carA, carB, pyrB, pyrC, pyrK, pyrE, pyrF, cmk, pyrH, ndk, pyrG

Identifier: PWY0-162
Synonyms: pyrimidine biosynthesis
Pathway class: Pyrimidine Ribonucleotides De Novo Biosynthesis
Sub-pathways: UTP and CTP biosynthesis; UMP biosynthesis
Linked pathways: 5-phospho-α-D-ribose 1-diphosphate -> PRPP Biosynthesis
Evidence: computational
